A KEGG organism pathway
Organism: Kroppenstedtia pulmonis (Prokaryotes > Bacteria > Bacilli > Kroppenstedtia)
Genes are placed on KEGG's reference pathway by orthology. The organism may not use every step.
Only part of this genome's gene assignments is listed here.

Genes:
ligA (GXN76_02740): DNA ligase (NAD+) [K01972; EC 6.5.1.2]
polA (GXN76_05440): DNA polymerase I [K02335; EC 2.7.7.7]
mutY (GXN76_02325): A/G-specific adenine glycosylase [K03575; EC 3.2.2.31]
recJ (GXN76_06460): single-stranded-DNA-specific exonuclease [K07462; EC 3.1.-.-]
mutM (GXN76_05445): formamidopyrimidine-DNA glycosylase [K10563; EC 3.2.2.23, 4.2.99.18]
nth (GXN76_02510): endonuclease III [K10773; EC 3.2.2.-, 4.2.99.18]

Name of this pathway: Base excision repair - Kroppenstedtia pulmonis
KEGG pathway kpul03410
Class: Genetic Information Processing > Replication and repair

Base excision repair (BER) is the predominant DNA damage repair pathway for the processing of small base lesions, derived from oxidation and alkylation damages. BER is normally defined as DNA repair initiated by lesion-specific DNA glycosylases and completed by either of the two sub-pathways: short-patch BER where only one nucleotide is replaced and long-patch BER where 2-13 nucleotides are replaced. Each sub-pathway of BER relies on the formation of protein complexes that assemble at the site of the DNA lesion and facilitate repair in a coordinated fashion. This process of complex formation appears to provide an increase in specificity and efficiency to the BER pathway, thereby facilitating the maintenance of genome integrity by preventing the accumulation of highly toxic repair intermediates.
